Organism: Micromonospora costi. Proteins placed by automatic annotation (unreviewed entries).

Sub-pathway: D-glyceraldehyde 3-phosphate and beta-D-fructose 6-phosphate from D-ribose 5-phosphate and D-xylulose 5-phosphate (non-oxidative stage)
Step 2 of 3: transaldolase (EC 2.2.1.2). Genes: tal (D7193_13100, A0A3B0A8A3)
  D-sedoheptulose 7-phosphate + D-glyceraldehyde 3-phosphate = D-erythrose 4-phosphate + beta-D-fructose 6-phosphate [RHEA:17053]

Sub-pathway: D-ribulose 5-phosphate from D-glucose 6-phosphate (oxidative stage)
Step 1 of 3: glucose-6-phosphate dehydrogenase (NADP(+)) (EC 1.1.1.49); glucose-6-phosphate dehydrogenase [NAD(P)(+)] (EC 1.1.1.363). Genes: zwf (D7193_13110, A0A3B0A4A7), zwf (D7193_02255, A0A3B0AAE5)
  D-glucose 6-phosphate + NADP(+) = 6-phospho-D-glucono-1,5-lactone + NADPH + H(+) [RHEA:15841]
Step 2 of 3: 6-phosphogluconolactonase (EC 3.1.1.31). Genes: pgl (D7193_13120, A0A3B0A582)
  6-phospho-D-glucono-1,5-lactone + H2O = 6-phospho-D-gluconate + H(+) [RHEA:12556]
Step 3 of 3: phosphogluconate dehydrogenase (NADP(+)-dependent, decarboxylating) (EC 1.1.1.44). Genes: gndA (D7193_31570, A0A3A9ZP87)
  6-phospho-D-gluconate + NADP(+) = D-ribulose 5-phosphate + CO2 + NADPH [RHEA:10116]

Pathway: pentose phosphate pathway (carbohydrate degradation) in Micromonospora costi.
